Organism: Chenopodium quinoa
Source: MapMan bin assignment (PLAZA 5.0)

Genes assigned to this bin (6):
AUR62010333, AUR62038263, AUR62038264, LOC110682368, LOC110684375, LOC110705226

MapMan bin: Phytohormone action > auxin > conjugation and degradation > indole-3-acetic acid-amido synthetase
Identifier: 11.2.3.1
Parent bin: Phytohormone action > auxin > conjugation and degradation
